Organism: Nocardioides soli. Proteins placed by automatic annotation (unreviewed entries).

Sub-pathway: pyridoxal 5'-phosphate from pyridoxine 5'-phosphate
Step 1 of 1: pyridoxal 5'-phosphate synthase (EC 1.4.3.5). Genes: pdxH (FHU40_002806, A0A7W4VWW0)
  pyridoxine 5'-phosphate + O2 = pyridoxal 5'-phosphate + H2O2 [RHEA:15149]
  pyridoxamine 5'-phosphate + O2 + H2O = pyridoxal 5'-phosphate + H2O2 + NH4(+) [RHEA:15817]

Pathway: pyridoxal 5'-phosphate salvage (cofactor metabolism) in Nocardioides soli.
